Phospholipid metabolism in Actinomadura chibensis

Class: Lipid metabolism. Proteins placed by automatic annotation (unreviewed entries).

Member: phosphate acyltransferase (EC 2.3.1.274). Genes: plsX (FXF69_12730, A0A5D0NRN2)
  a fatty acyl-[ACP] + phosphate = an acyl phosphate + holo-[ACP] [RHEA:42292]
Other members. Genes: FXF69_34320 (A0A5D0NCP0), pgsA (FXF69_26945, A0A5D0NG57)
